Clusters of the STRING functional association network
Organism: Aegilops tauschii
Each line gives the genes, then the name.

A0A452YYD0 (Uncharacterized protein); A0A452YZ13 (Uncharacterized protein); A0A452ZWN5 (Uncharacterized protein); A0A453AK10 (NmrA domain-containing protein); A0A453ASA0 (Uncharacterized protein); A0A453F3E8 (X8 domain-containing protein); A0A453F7E2 (Uncharacterized protein); A0A453HUN7 (U2 snRNP auxiliary factor large subunit); A0A453HXI1 (U2 snRNP auxiliary factor large subunit); A0A453J3V0 (Uncharacterized protein); A0A453J4F0 (RRM domain-containing protein); A0A453L4W3 (Uncharacterized protein); A0A453LAT3 (RRM domain-containing protein); A0A453LK64 (Protein kinase domain-containing protein); A0A453LN61 (Uncharacterized protein); A0A453LXX6 (Uncharacterized protein); A0A453QNQ9 (Uncharacterized protein); A0A453RRA7 (Uncharacterized protein) -> Mixed, incl. U2AF complex, and Biosynthesis of various secondary metabolites - part 2
A0A452ZWN5 (Uncharacterized protein); A0A453F3E8 (X8 domain-containing protein); A0A453F7E2 (Uncharacterized protein); A0A453HUN7 (U2 snRNP auxiliary factor large subunit); A0A453HXI1 (U2 snRNP auxiliary factor large subunit); A0A453J4F0 (RRM domain-containing protein); A0A453L4W3 (Uncharacterized protein); A0A453LK64 (Protein kinase domain-containing protein); A0A453LN61 (Uncharacterized protein); A0A453LXX6 (Uncharacterized protein); A0A453QNQ9 (Uncharacterized protein); A0A453RRA7 (Uncharacterized protein) -> pre-mRNA 3-splice site binding, and Protein of unknown function DUF3245
A0A452ZWN5 (Uncharacterized protein); A0A453F7E2 (Uncharacterized protein); A0A453HUN7 (U2 snRNP auxiliary factor large subunit); A0A453J4F0 (RRM domain-containing protein); A0A453L4W3 (Uncharacterized protein); A0A453LN61 (Uncharacterized protein) -> U2 auxiliary factor small subunit, and U2 snRNP auxilliary factor, large subunit, splicing factor
A0A453F3E8 (X8 domain-containing protein); A0A453LK64 (Protein kinase domain-containing protein); A0A453LXX6 (Uncharacterized protein); A0A453QNQ9 (Uncharacterized protein); A0A453RRA7 (Uncharacterized protein) -> Mixed, incl. Protein of unknown function DUF3245, and Protein of unknown function DUF1068
A0A452YYD0 (Uncharacterized protein); A0A452YZ13 (Uncharacterized protein); A0A453AK10 (NmrA domain-containing protein); A0A453ASA0 (Uncharacterized protein); A0A453LAT3 (RRM domain-containing protein) -> Mixed, incl. Biosynthesis of various secondary metabolites - part 2, and F-box protein EID1-like
A0A452YIY5 (RRM domain-containing protein); A0A453EC43 (Uncharacterized protein); A0A453FB60 (Uncharacterized protein); A0A453GDP6 (Uncharacterized protein); A0A453GRM5 (Uncharacterized protein); A0A453LRF7 (DUF3700 domain-containing protein); A0A453LTF4 (Protein kinase domain-containing protein); A0A453LZX5 (Uncharacterized protein); A0A453M264 (DUF3700 domain-containing protein); A0A453QZR5 (Uncharacterized protein) -> Mixed, incl. Stem-specific protein TSJT1-like, and snRNP70, RNA recognition motif
A0A453FB60 (Uncharacterized protein); A0A453GDP6 (Uncharacterized protein); A0A453LTF4 (Protein kinase domain-containing protein); A0A453M264 (DUF3700 domain-containing protein); A0A453QZR5 (Uncharacterized protein) -> Mixed, incl. Protein of unknown function DUF3245, and Stem-specific protein TSJT1-like
A0A452YIY5 (RRM domain-containing protein); A0A453EC43 (Uncharacterized protein); A0A453GRM5 (Uncharacterized protein); A0A453LRF7 (DUF3700 domain-containing protein); A0A453LZX5 (Uncharacterized protein) -> snRNP70, RNA recognition motif, and U2AF complex
A0A452YVF0 (RRM domain-containing protein); A0A453B1E0 (SAP domain-containing protein); A0A453H5Q2 (Pinin_SDK_memA domain-containing protein); A0A453I345 (SAP domain-containing protein); A0A453N0D5 (Uncharacterized protein); A0A453PM53 (RRM domain-containing protein); A0A453Q7U2 (Uncharacterized protein) -> Mixed, incl. Acinus, RNA recognition motif, and ISG15 antiviral mechanism
A0A453EX69 (RNA_GG_bind domain-containing protein); A0A453I3T4 (MIF4G domain-containing protein); A0A453P2P7 (Nuclear cap-binding protein subunit 2); A0A453Q3I5 (F-box domain-containing protein); A0A453SQD1 (C2H2-type domain-containing protein) -> Nuclear cap binding complex, and ncRNA export from nucleus
A0A452YL98 (G-patch domain-containing protein); A0A453BNA4 (Uncharacterized protein); A0A453BUW7 (Uncharacterized protein); A0A453C004 (Uncharacterized protein); A0A453DH48 (DUF3700 domain-containing protein); A0A453DRW6 (Uncharacterized protein); A0A453EA80 (Uncharacterized protein); A0A453FL65 (Uncharacterized protein); A0A453G4Y7 (Uncharacterized protein); A0A453H670 (CCHC-type domain-containing protein); A0A453K7K2 (Uncharacterized protein); A0A453KHJ6 (CCHC-type domain-containing protein); A0A453KJI0 (Uncharacterized protein); A0A453LD50 (Uncharacterized protein); A0A453LT74 (Uncharacterized protein); A0A453RDH7 (Uncharacterized protein); A0A453RQF6 (Uncharacterized protein); A0A453S5L9 (KH domain-containing protein) -> Mixed, incl. DEAD-box helicase, OB fold, and G-patch domain
A0A452YL98 (G-patch domain-containing protein); A0A453BNA4 (Uncharacterized protein); A0A453C004 (Uncharacterized protein); A0A453DH48 (DUF3700 domain-containing protein); A0A453DRW6 (Uncharacterized protein); A0A453EA80 (Uncharacterized protein); A0A453FL65 (Uncharacterized protein); A0A453G4Y7 (Uncharacterized protein); A0A453KJI0 (Uncharacterized protein); A0A453LT74 (Uncharacterized protein); A0A453RDH7 (Uncharacterized protein); A0A453S5L9 (KH domain-containing protein) -> Mixed, incl. DEAD-box helicase, OB fold, and G-patch domain
A0A453DRW6 (Uncharacterized protein); A0A453EA80 (Uncharacterized protein); A0A453FL65 (Uncharacterized protein); A0A453G4Y7 (Uncharacterized protein); A0A453LT74 (Uncharacterized protein) -> Mixed, incl. SUA-like, OCRE domain, and Flap-structured DNA binding
A0A453AXR9 (Uncharacterized protein); A0A453BDI8 (Uncharacterized protein); A0A453CBG7 (Uncharacterized protein); A0A453HFL8 (Uncharacterized protein); A0A453KRC2 (RRM domain-containing protein); A0A453KRG5 (Uncharacterized protein); A0A453MGM5 (Uncharacterized protein); A0A453MMQ3 (Uncharacterized protein); A0A453MU09 (Uncharacterized protein); A0A453P1S1 (Uncharacterized protein); A0A453RTL5 (Uncharacterized protein); A0A453RX12 (Uncharacterized protein) -> mRNA splice site selection, and RBM25, RNA recognition motif
A0A453HFL8 (Uncharacterized protein); A0A453KRG5 (Uncharacterized protein); A0A453MMQ3 (Uncharacterized protein); A0A453MU09 (Uncharacterized protein); A0A453RX12 (Uncharacterized protein) -> Mixed, incl. PWI domain, and Pre-mRNA-processing factor Prp40
A0A452XE72 (Utp12 domain-containing protein); A0A452XUS6 (Uncharacterized protein); A0A452ZKG2 (Uncharacterized protein); A0A452ZR31 (Uncharacterized protein); A0A452ZT66 (WD_REPEATS_REGION domain-containing protein); A0A452ZTC9 (Nop domain-containing protein); A0A453AZB2 (Ribosomal_L7Ae domain-containing protein); A0A453B4Z3 (Uncharacterized protein); A0A453B779 (Uncharacterized protein); A0A453BE24 (Uncharacterized protein); A0A453BQ49 (Uncharacterized protein); A0A453CCL9 (Uncharacterized protein); A0A453CQ75 (BP28CT domain-containing protein); A0A453CWQ7 (WD_REPEATS_REGION domain-containing protein); A0A453D4V3 (S4 RNA-binding domain-containing protein); A0A453E1N9 (Uncharacterized protein); A0A453EZ88 (S1 motif domain-containing protein); A0A453F4Q9 (WD_REPEATS_REGION domain-containing protein); A0A453FRE6 (U3 small nucleolar RNA-associated protein 11); A0A453GDD5 (Uncharacterized protein); A0A453GQU9 (Uncharacterized protein); A0A453HBR4 (WD_REPEATS_REGION domain-containing protein); A0A453HCZ3 (WD_REPEATS_REGION domain-containing protein); A0A453I631 (Bms1-type G domain-containing protein); A0A453I9L3 (Uncharacterized protein); A0A453IRJ0 (RNA cytidine acetyltransferase); A0A453IZE0 (KH_8 domain-containing protein); A0A453J1F0 (WD_REPEATS_REGION domain-containing protein); A0A453JNA0 (WD_REPEATS_REGION domain-containing protein); A0A453JPT4 (WD_REPEATS_REGION domain-containing protein); A0A453JWW8 (Uncharacterized protein); A0A453K849 (Uncharacterized protein); A0A453KB41 (TRAUB domain-containing protein); A0A453KC53 (U3 small nucleolar ribonucleoprotein protein MPP10); A0A453L7T7 (Uncharacterized protein); A0A453LAN8 (Uncharacterized protein); A0A453LVN9 (Uncharacterized protein); A0A453LY03 (Uncharacterized protein); A0A453M2M8 (WD_REPEATS_REGION domain-containing protein); A0A453NQI3 (Uncharacterized protein); A0A453NZY5 (Uncharacterized protein); A0A453PGL2 (RRP7 domain-containing protein); A0A453PHC0 (Fcf2 domain-containing protein); A0A453QHW8 (WD_REPEATS_REGION domain-containing protein); A0A453QLP0 (Uncharacterized protein); A0A453QRU4 (PINc domain-containing protein); A0A453RXG3 (Brix domain-containing protein); A0A453S686 (Uncharacterized protein); A0A453S6Z7 (Uncharacterized protein); A0A453STJ0 (Uncharacterized protein); A0A453SVQ1 (Uncharacterized protein); A0A453SVT0 (Uncharacterized protein); A0A453T5X7 (WD_REPEATS_REGION domain-containing protein); A0A453T6M6 (WD_REPEATS_REGION domain-containing protein); A0A453T8Y5 (WD_REPEATS_REGION domain-containing protein) -> Small-subunit processome, and Protein AATF/Bfr2
A0A452XE72 (Utp12 domain-containing protein); A0A452XUS6 (Uncharacterized protein); A0A452ZKG2 (Uncharacterized protein); A0A452ZT66 (WD_REPEATS_REGION domain-containing protein); A0A453B4Z3 (Uncharacterized protein); A0A453B779 (Uncharacterized protein); A0A453BE24 (Uncharacterized protein); A0A453BQ49 (Uncharacterized protein); A0A453CCL9 (Uncharacterized protein); A0A453CQ75 (BP28CT domain-containing protein); A0A453CWQ7 (WD_REPEATS_REGION domain-containing protein); A0A453D4V3 (S4 RNA-binding domain-containing protein); A0A453E1N9 (Uncharacterized protein); A0A453EZ88 (S1 motif domain-containing protein); A0A453F4Q9 (WD_REPEATS_REGION domain-containing protein); A0A453FRE6 (U3 small nucleolar RNA-associated protein 11); A0A453GDD5 (Uncharacterized protein); A0A453GQU9 (Uncharacterized protein); A0A453HBR4 (WD_REPEATS_REGION domain-containing protein); A0A453HCZ3 (WD_REPEATS_REGION domain-containing protein); A0A453I631 (Bms1-type G domain-containing protein); A0A453I9L3 (Uncharacterized protein); A0A453IRJ0 (RNA cytidine acetyltransferase); A0A453IZE0 (KH_8 domain-containing protein); A0A453J1F0 (WD_REPEATS_REGION domain-containing protein); A0A453JNA0 (WD_REPEATS_REGION domain-containing protein); A0A453JPT4 (WD_REPEATS_REGION domain-containing protein); A0A453JWW8 (Uncharacterized protein); A0A453K849 (Uncharacterized protein); A0A453KB41 (TRAUB domain-containing protein); A0A453KC53 (U3 small nucleolar ribonucleoprotein protein MPP10); A0A453L7T7 (Uncharacterized protein); A0A453LAN8 (Uncharacterized protein); A0A453LVN9 (Uncharacterized protein); A0A453LY03 (Uncharacterized protein); A0A453M2M8 (WD_REPEATS_REGION domain-containing protein); A0A453NQI3 (Uncharacterized protein); A0A453NZY5 (Uncharacterized protein); A0A453PGL2 (RRP7 domain-containing protein); A0A453PHC0 (Fcf2 domain-containing protein); A0A453QHW8 (WD_REPEATS_REGION domain-containing protein); A0A453QRU4 (PINc domain-containing protein); A0A453RXG3 (Brix domain-containing protein); A0A453S6Z7 (Uncharacterized protein); A0A453STJ0 (Uncharacterized protein); A0A453SVQ1 (Uncharacterized protein); A0A453SVT0 (Uncharacterized protein); A0A453T5X7 (WD_REPEATS_REGION domain-containing protein); A0A453T6M6 (WD_REPEATS_REGION domain-containing protein); A0A453T8Y5 (WD_REPEATS_REGION domain-containing protein) -> Small-subunit processome, and Protein AATF/Bfr2
A0A452Y2Z6 (Uncharacterized protein); A0A452Y9G6 (Uncharacterized protein); A0A452YDE9 (Uncharacterized protein); A0A452YI03 (Uncharacterized protein); A0A452Z4R6 (Uncharacterized protein); A0A452Z525 (Uncharacterized protein); A0A452Z742 (Uncharacterized protein); A0A453A7X7 (Uncharacterized protein); A0A453AFN5 (Uncharacterized protein); A0A453AXS5 (CSD_1 domain-containing protein); A0A453AZZ2 (RRM domain-containing protein); A0A453B1Z9 (RRM domain-containing protein); A0A453BBF9 (RRM domain-containing protein); A0A453BGM5 (Uncharacterized protein); A0A453BII7 (Uncharacterized protein); A0A453BIJ5 (Uncharacterized protein); A0A453C352 (Uncharacterized protein); A0A453CJY5 (Uncharacterized protein); A0A453DAX2 (Uncharacterized protein); A0A453DB18 (Uncharacterized protein); A0A453E4F0 (Uncharacterized protein); A0A453EJ60 (Uncharacterized protein); A0A453F2E4 (Uncharacterized protein); A0A453G0B7 (Uncharacterized protein); A0A453GTN6 (Uncharacterized protein); A0A453H1J3 (Uncharacterized protein); A0A453HCX0 (Uncharacterized protein); A0A453HRH2 (Uncharacterized protein); A0A453I047 (Uncharacterized protein); A0A453I120 (RRM domain-containing protein); A0A453I1F9 (RRM domain-containing protein); A0A453I4S3 (Uncharacterized protein); A0A453ID33 (RRM domain-containing protein); A0A453IEV4 (RRM domain-containing protein); A0A453JRV5 (Uncharacterized protein); A0A453JWI4 (Uncharacterized protein); A0A453JXN9 (RRM domain-containing protein); A0A453KKL4 (Uncharacterized protein); A0A453L6K5 (Uncharacterized protein); A0A453MIB5 (Uncharacterized protein); A0A453MMQ0 (Uncharacterized protein); A0A453MQ59 (RRM domain-containing protein); A0A453MUS2 (RRM domain-containing protein); A0A453MXT9 (RRM_8 domain-containing protein); A0A453N0Z9 (Uncharacterized protein); A0A453NJQ4 (VQ domain-containing protein); A0A453NSV1 (Uncharacterized protein); A0A453P3W6 (RRM_8 domain-containing protein); A0A453PTM4 (Uncharacterized protein); A0A453R854 (Uncharacterized protein); A0A453RKS7 (Uncharacterized protein); A0A453RTF9 (RRM domain-containing protein); A0A453RV34 (RRM domain-containing protein); A0A453RZM3 (RRM domain-containing protein); A0A453S1E6 (Uncharacterized protein); A0A453S7G5 (Uncharacterized protein); A0A453S7S3 (RanBP2-type domain-containing protein) -> RNA recognition motif, and K Homology domain, type 1
A0A452Y2Z6 (Uncharacterized protein); A0A452Y9G6 (Uncharacterized protein); A0A452YI03 (Uncharacterized protein); A0A452Z4R6 (Uncharacterized protein); A0A452Z525 (Uncharacterized protein); A0A452Z742 (Uncharacterized protein); A0A453A7X7 (Uncharacterized protein); A0A453AFN5 (Uncharacterized protein); A0A453AXS5 (CSD_1 domain-containing protein); A0A453AZZ2 (RRM domain-containing protein); A0A453B1Z9 (RRM domain-containing protein); A0A453BBF9 (RRM domain-containing protein); A0A453BGM5 (Uncharacterized protein); A0A453BII7 (Uncharacterized protein); A0A453BIJ5 (Uncharacterized protein); A0A453CJY5 (Uncharacterized protein); A0A453DAX2 (Uncharacterized protein); A0A453DB18 (Uncharacterized protein); A0A453E4F0 (Uncharacterized protein); A0A453EJ60 (Uncharacterized protein); A0A453F2E4 (Uncharacterized protein); A0A453G0B7 (Uncharacterized protein); A0A453GTN6 (Uncharacterized protein); A0A453H1J3 (Uncharacterized protein); A0A453HCX0 (Uncharacterized protein); A0A453HRH2 (Uncharacterized protein); A0A453I047 (Uncharacterized protein); A0A453I120 (RRM domain-containing protein); A0A453I1F9 (RRM domain-containing protein); A0A453I4S3 (Uncharacterized protein); A0A453JRV5 (Uncharacterized protein); A0A453JWI4 (Uncharacterized protein); A0A453JXN9 (RRM domain-containing protein); A0A453KKL4 (Uncharacterized protein); A0A453L6K5 (Uncharacterized protein); A0A453MIB5 (Uncharacterized protein); A0A453MMQ0 (Uncharacterized protein); A0A453MUS2 (RRM domain-containing protein); A0A453MXT9 (RRM_8 domain-containing protein); A0A453N0Z9 (Uncharacterized protein); A0A453NJQ4 (VQ domain-containing protein); A0A453NSV1 (Uncharacterized protein); A0A453P3W6 (RRM_8 domain-containing protein); A0A453PTM4 (Uncharacterized protein); A0A453R854 (Uncharacterized protein); A0A453RKS7 (Uncharacterized protein); A0A453RTF9 (RRM domain-containing protein); A0A453RV34 (RRM domain-containing protein); A0A453RZM3 (RRM domain-containing protein); A0A453S1E6 (Uncharacterized protein); A0A453S7G5 (Uncharacterized protein); A0A453S7S3 (RanBP2-type domain-containing protein) -> Mixed, incl. K Homology domain, type 1, and Regulation of RNA splicing
A0A452XE72 (Utp12 domain-containing protein); A0A452ZT66 (WD_REPEATS_REGION domain-containing protein); A0A453B4Z3 (Uncharacterized protein); A0A453B779 (Uncharacterized protein); A0A453BQ49 (Uncharacterized protein); A0A453CCL9 (Uncharacterized protein); A0A453CQ75 (BP28CT domain-containing protein); A0A453E1N9 (Uncharacterized protein); A0A453EZ88 (S1 motif domain-containing protein); A0A453I631 (Bms1-type G domain-containing protein); A0A453IRJ0 (RNA cytidine acetyltransferase); A0A453J1F0 (WD_REPEATS_REGION domain-containing protein); A0A453JPT4 (WD_REPEATS_REGION domain-containing protein); A0A453JWW8 (Uncharacterized protein); A0A453K849 (Uncharacterized protein); A0A453KC53 (U3 small nucleolar ribonucleoprotein protein MPP10); A0A453L7T7 (Uncharacterized protein); A0A453LAN8 (Uncharacterized protein); A0A453PGL2 (RRP7 domain-containing protein); A0A453PHC0 (Fcf2 domain-containing protein); A0A453QHW8 (WD_REPEATS_REGION domain-containing protein); A0A453STJ0 (Uncharacterized protein); A0A453SVQ1 (Uncharacterized protein); A0A453T5X7 (WD_REPEATS_REGION domain-containing protein); A0A453T6M6 (WD_REPEATS_REGION domain-containing protein) -> 90S preribosome, and Small-subunit processome
A0A452Y2Z6 (Uncharacterized protein); A0A452Y9G6 (Uncharacterized protein); A0A452YI03 (Uncharacterized protein); A0A452Z4R6 (Uncharacterized protein); A0A452Z525 (Uncharacterized protein); A0A452Z742 (Uncharacterized protein); A0A453A7X7 (Uncharacterized protein); A0A453AFN5 (Uncharacterized protein); A0A453AXS5 (CSD_1 domain-containing protein); A0A453AZZ2 (RRM domain-containing protein); A0A453B1Z9 (RRM domain-containing protein); A0A453BBF9 (RRM domain-containing protein); A0A453BGM5 (Uncharacterized protein); A0A453BII7 (Uncharacterized protein); A0A453BIJ5 (Uncharacterized protein); A0A453CJY5 (Uncharacterized protein); A0A453DAX2 (Uncharacterized protein); A0A453DB18 (Uncharacterized protein); A0A453E4F0 (Uncharacterized protein); A0A453EJ60 (Uncharacterized protein); A0A453F2E4 (Uncharacterized protein); A0A453G0B7 (Uncharacterized protein); A0A453GTN6 (Uncharacterized protein); A0A453HCX0 (Uncharacterized protein); A0A453HRH2 (Uncharacterized protein); A0A453I047 (Uncharacterized protein); A0A453I120 (RRM domain-containing protein); A0A453I1F9 (RRM domain-containing protein); A0A453I4S3 (Uncharacterized protein); A0A453JRV5 (Uncharacterized protein); A0A453JWI4 (Uncharacterized protein); A0A453JXN9 (RRM domain-containing protein); A0A453KKL4 (Uncharacterized protein); A0A453L6K5 (Uncharacterized protein); A0A453MMQ0 (Uncharacterized protein); A0A453MUS2 (RRM domain-containing protein); A0A453MXT9 (RRM_8 domain-containing protein); A0A453N0Z9 (Uncharacterized protein); A0A453NJQ4 (VQ domain-containing protein); A0A453P3W6 (RRM_8 domain-containing protein); A0A453PTM4 (Uncharacterized protein); A0A453R854 (Uncharacterized protein); A0A453RKS7 (Uncharacterized protein); A0A453RTF9 (RRM domain-containing protein); A0A453S1E6 (Uncharacterized protein); A0A453S7G5 (Uncharacterized protein); A0A453S7S3 (RanBP2-type domain-containing protein) -> Mixed, incl. K Homology domain, type 1, and PTBP1-like, RNA recognition motif 2
A0A452Y2Z6 (Uncharacterized protein); A0A452Y9G6 (Uncharacterized protein); A0A452YI03 (Uncharacterized protein); A0A452Z525 (Uncharacterized protein); A0A452Z742 (Uncharacterized protein); A0A453A7X7 (Uncharacterized protein); A0A453AXS5 (CSD_1 domain-containing protein); A0A453AZZ2 (RRM domain-containing protein); A0A453B1Z9 (RRM domain-containing protein); A0A453BGM5 (Uncharacterized protein); A0A453BII7 (Uncharacterized protein); A0A453BIJ5 (Uncharacterized protein); A0A453CJY5 (Uncharacterized protein); A0A453DAX2 (Uncharacterized protein); A0A453DB18 (Uncharacterized protein); A0A453E4F0 (Uncharacterized protein); A0A453F2E4 (Uncharacterized protein); A0A453G0B7 (Uncharacterized protein); A0A453HCX0 (Uncharacterized protein); A0A453HRH2 (Uncharacterized protein); A0A453I047 (Uncharacterized protein); A0A453I120 (RRM domain-containing protein); A0A453I1F9 (RRM domain-containing protein); A0A453I4S3 (Uncharacterized protein); A0A453JRV5 (Uncharacterized protein); A0A453JWI4 (Uncharacterized protein); A0A453JXN9 (RRM domain-containing protein); A0A453KKL4 (Uncharacterized protein); A0A453L6K5 (Uncharacterized protein); A0A453MMQ0 (Uncharacterized protein); A0A453MUS2 (RRM domain-containing protein); A0A453MXT9 (RRM_8 domain-containing protein); A0A453N0Z9 (Uncharacterized protein); A0A453NJQ4 (VQ domain-containing protein); A0A453P3W6 (RRM_8 domain-containing protein); A0A453PTM4 (Uncharacterized protein); A0A453R854 (Uncharacterized protein); A0A453RKS7 (Uncharacterized protein); A0A453RTF9 (RRM domain-containing protein); A0A453S1E6 (Uncharacterized protein); A0A453S7G5 (Uncharacterized protein); A0A453S7S3 (RanBP2-type domain-containing protein) -> Mixed, incl. PTBP1-like, RNA recognition motif 2, and K Homology domain, type 1
A0A452Y2Z6 (Uncharacterized protein); A0A452Y9G6 (Uncharacterized protein); A0A452YI03 (Uncharacterized protein); A0A452Z525 (Uncharacterized protein); A0A453A7X7 (Uncharacterized protein); A0A453AXS5 (CSD_1 domain-containing protein); A0A453AZZ2 (RRM domain-containing protein); A0A453B1Z9 (RRM domain-containing protein); A0A453BGM5 (Uncharacterized protein); A0A453BIJ5 (Uncharacterized protein); A0A453CJY5 (Uncharacterized protein); A0A453DAX2 (Uncharacterized protein); A0A453DB18 (Uncharacterized protein); A0A453E4F0 (Uncharacterized protein); A0A453F2E4 (Uncharacterized protein); A0A453G0B7 (Uncharacterized protein); A0A453HCX0 (Uncharacterized protein); A0A453HRH2 (Uncharacterized protein); A0A453I047 (Uncharacterized protein); A0A453I120 (RRM domain-containing protein); A0A453I1F9 (RRM domain-containing protein); A0A453I4S3 (Uncharacterized protein); A0A453JRV5 (Uncharacterized protein); A0A453JWI4 (Uncharacterized protein); A0A453JXN9 (RRM domain-containing protein); A0A453KKL4 (Uncharacterized protein); A0A453MMQ0 (Uncharacterized protein); A0A453MUS2 (RRM domain-containing protein); A0A453MXT9 (RRM_8 domain-containing protein); A0A453N0Z9 (Uncharacterized protein); A0A453P3W6 (RRM_8 domain-containing protein); A0A453PTM4 (Uncharacterized protein); A0A453R854 (Uncharacterized protein); A0A453RKS7 (Uncharacterized protein); A0A453RTF9 (RRM domain-containing protein); A0A453S1E6 (Uncharacterized protein); A0A453S7S3 (RanBP2-type domain-containing protein) -> Mixed, incl. PTBP1-like, RNA recognition motif 2, and Zinc finger, RanBP2-type superfamily
A0A452Y2Z6 (Uncharacterized protein); A0A452Y9G6 (Uncharacterized protein); A0A452Z525 (Uncharacterized protein); A0A453A7X7 (Uncharacterized protein); A0A453AXS5 (CSD_1 domain-containing protein); A0A453AZZ2 (RRM domain-containing protein); A0A453B1Z9 (RRM domain-containing protein); A0A453BGM5 (Uncharacterized protein); A0A453BIJ5 (Uncharacterized protein); A0A453CJY5 (Uncharacterized protein); A0A453DAX2 (Uncharacterized protein); A0A453DB18 (Uncharacterized protein); A0A453E4F0 (Uncharacterized protein); A0A453F2E4 (Uncharacterized protein); A0A453HCX0 (Uncharacterized protein); A0A453HRH2 (Uncharacterized protein); A0A453I120 (RRM domain-containing protein); A0A453I1F9 (RRM domain-containing protein); A0A453I4S3 (Uncharacterized protein); A0A453JRV5 (Uncharacterized protein); A0A453JWI4 (Uncharacterized protein); A0A453JXN9 (RRM domain-containing protein); A0A453MUS2 (RRM domain-containing protein); A0A453MXT9 (RRM_8 domain-containing protein); A0A453N0Z9 (Uncharacterized protein); A0A453P3W6 (RRM_8 domain-containing protein); A0A453PTM4 (Uncharacterized protein); A0A453S1E6 (Uncharacterized protein); A0A453S7S3 (RanBP2-type domain-containing protein) -> Mixed, incl. Cold shock domain, and PTBP1-like, RNA recognition motif 2
A0A452Y2Z6 (Uncharacterized protein); A0A452Y9G6 (Uncharacterized protein); A0A453A7X7 (Uncharacterized protein); A0A453AZZ2 (RRM domain-containing protein); A0A453B1Z9 (RRM domain-containing protein); A0A453BGM5 (Uncharacterized protein); A0A453BIJ5 (Uncharacterized protein); A0A453DAX2 (Uncharacterized protein); A0A453DB18 (Uncharacterized protein); A0A453E4F0 (Uncharacterized protein); A0A453F2E4 (Uncharacterized protein); A0A453HCX0 (Uncharacterized protein); A0A453I120 (RRM domain-containing protein); A0A453I4S3 (Uncharacterized protein); A0A453JXN9 (RRM domain-containing protein); A0A453MUS2 (RRM domain-containing protein); A0A453MXT9 (RRM_8 domain-containing protein); A0A453N0Z9 (Uncharacterized protein); A0A453PTM4 (Uncharacterized protein); A0A453S1E6 (Uncharacterized protein) -> Mixed, incl. PTBP1-like, RNA recognition motif 2, and Nuclear speck
